Glycolysis/gluconeogenesis in Lactobacillus helveticus H10
Subsystem of AGORA2 Lactobacillus helveticus H10, a genome-scale metabolic model of Lactobacillus helveticus H10, version 2.01. It holds 27 reactions and 45 genes.
Reactions are grouped by the subsystem they have in other AGORA2 strains.

1. 6-phospho-beta-glucosidase (6PHBG), EC 3.2.1.86
   Water + Salicin 6-phosphate => 2-(Hydroxymethyl)phenol + D-Glucose 6-phosphate  (cytoplasm)
   Genes: LBHH_RS06565 or LBHH_RS06625 or WP_014563784.1 or WP_014563776.1

2. alpha-D-Glucose 6-phosphate ketol-isomerase (G6PI), EC 5.3.1.9
   D-Glucose 6-phosphate <=> beta-D-glucose 6-phosphate  (cytoplasm)
   Genes: LBHH_RS07275 or WP_014563885.1

3. beta-D-Glucose 6-phosphate ketol-isomerase (G6PI3), EC 5.3.1.9
   beta-D-glucose 6-phosphate <=> D-Fructose 6-phosphate  (cytoplasm)
   Genes: WP_014563885.1 or LBHH_RS07275

4. Phosphofructokinase (PFK), EC 2.7.1.11
   ATP + D-Fructose 6-phosphate => ADP + D-Fructose 1,6-bisphosphate + proton  (cytoplasm)
   Genes: 767462.3.1311_22.peg

5. Fructose-Bisphosphate Aldolase (FBA), EC 4.1.2.13
   D-Fructose 1,6-bisphosphate <=> Dihydroxyacetone phosphate + Glyceraldehyde 3-phosphate  (cytoplasm)
   Genes: 767462.3.529_5.peg

6. Triose-Phosphate Isomerase (TPI), EC 5.3.1.1
   Dihydroxyacetone phosphate <=> Glyceraldehyde 3-phosphate  (cytoplasm)
   Genes: 767462.3.1596_45.peg

7. Glyceraldehyde-3-Phosphate Dehydrogenase (GAPD), EC 1.2.1.12, 1.2.1.59
   Glyceraldehyde 3-phosphate + Nicotinamide adenine dinucleotide + hydrogenphosphate <=> 3-Phospho-D-glyceroyl phosphate + proton + Nicotinamide adenine dinucleotide - reduced  (cytoplasm)
   Genes: 767462.3.1598_11.peg

8. D-Glyceraldehyde-3-phosphate:NADP+ oxidoreductase(phosphorylating) (GAPD_NADP), EC 1.2.1.13, 1.2.1.59
   Glyceraldehyde 3-phosphate + Nicotinamide adenine dinucleotide phosphate + hydrogenphosphate <=> 3-Phospho-D-glyceroyl phosphate + proton + Nicotinamide adenine dinucleotide phosphate - reduced  (cytoplasm)
   Genes: 767462.3.1864_12.peg

9. Phosphoglycerate Kinase (PGK), EC 2.7.2.3
   3-Phospho-D-glycerate + ATP <=> 3-Phospho-D-glyceroyl phosphate + ADP  (cytoplasm)
   Genes: 767462.3.1597_30.peg

10. Glucose-6-Phosphate Isomerase (PGI), EC 5.3.1.9
   D-Glucose 6-phosphate <=> D-Fructose 6-phosphate  (cytoplasm)
   Genes: 767462.3.1547_27.peg

11. phosphoglucomutase (PGMT2), EC 5.4.2.2
   beta D-Glucose 1-phosphate <=> beta-D-glucose 6-phosphate  (cytoplasm)
   Genes: LBHH_RS10270 or pgmB [WP_003630508.1] or LBHH_RS10270 or pgmB [WP_003630508.1]

12. Phosphoglucomutase (PGMT), EC 5.4.2.2, 5.4.2.5, 5.4.2.8
   D-Glucose 1-phosphate <=> D-Glucose 6-phosphate  (cytoplasm)
   Genes: WP_014563935.1 or pgmB [WP_003630508.1] or LBHH_RS10270

13. Salicin 6 phosphate glucohydrolase (6PHBG2), EC 3.2.1.86
   Water + Salicin 6-phosphate => 2-(Hydroxymethyl)phenol + beta-D-glucose 6-phosphate  (cytoplasm)
   Genes: LBHH_RS06565 or WP_014563784.1 or WP_014563776.1 or LBHH_RS06625 or LBHH_RS06565 or LBHH_RS06625 or WP_014563784.1 or WP_014563776.1

14. Arbutin 6-phosphate glucohydrolase (AB6PGH), EC 3.2.1.86
   Arbutin 6-phosphate + Water => D-Glucose 6-phosphate + Hydroquinone  (cytoplasm)
   Genes: LBHH_RS06625 or WP_014563784.1 or WP_014563776.1 or LBHH_RS06565

15. Arbutin 6-phosphate glucohydrolase (AB6PGH2), EC 3.2.1.86
   Arbutin 6-phosphate + Water => beta-D-glucose 6-phosphate + Hydroquinone  (cytoplasm)
   Genes: WP_014563776.1 or WP_014563784.1 or LBHH_RS06625 or LBHH_RS06565 or LBHH_RS06625 or WP_014563784.1 or WP_014563776.1 or LBHH_RS06565

16. alpha-D-Hexose 1-phosphate 1,6-phosphomutase (AHPPM)
   alpha-D-Hexose 1-phosphate <=> alpha-D-Hexose 6-phosphate  (cytoplasm)
   Genes: pgmB [WP_003630508.1] or LBHH_RS10270

17. alcohol dehydrogenase (ethanol) (ALCD2x), EC 1.1.1.1, 1.1.1.71
   Ethanol + Nicotinamide adenine dinucleotide <=> Acetaldehyde + proton + Nicotinamide adenine dinucleotide - reduced  (cytoplasm)
   Genes: LBHH_RS11110 or LBHH_RS11105 or LBHH_RS05490 or LBHH_RS08690 or LBHH_RS08690 or LBHH_RS11105 or LBHH_RS11110 or LBHH_RS05490

18. 6-phospho-beta-glucosidase (BGLA1), EC 3.2.1.86
   6-Phospho-beta-D-glucosyl-(1,4)-D-glucose + Water => D-Glucose 6-phosphate + D-glucose  (cytoplasm)
   Genes: LBHH_RS06565 or WP_014563776.1 or WP_014563784.1 or LBHH_RS06625 or LBHH_RS06565 or LBHH_RS06625 or WP_014563784.1 or WP_014563776.1

19. aldose 1-epimerase (glucose), reversible (GALM1r), EC 5.1.3.3
   beta D-glucose <=> D-glucose  (cytoplasm)
   Genes: WP_003625545.1 or WP_014563689.1 or LBHH_RS03495

20. Hexokinase (D-Glucose:ATP) (HEX1), EC 2.7.1.1, 2.7.1.2
   ATP + D-glucose => ADP + D-Glucose 6-phosphate + proton  (cytoplasm)

21. Enolase (ENO), EC 4.2.1.11
   D-Glycerate 2-phosphate <=> Water + Phosphoenolpyruvate  (cytoplasm)
   Genes: 767462.3.1390_3.peg or 767462.3.45_3.peg

22. Pyruvate Kinase (PYK), EC 2.7.1.40
   ADP + proton + Phosphoenolpyruvate => ATP + Pyruvate  (cytoplasm)
   Genes: 767462.3.1310_36.peg

23. L-Lactate Dehydrogenase (LDH_L), EC 1.1.1.27
   L-lactate + Nicotinamide adenine dinucleotide <=> proton + Nicotinamide adenine dinucleotide - reduced + Pyruvate  (cytoplasm)
   Genes: LBHH_RS01350 or AADV52_RS09800 [WP_014918210.1] or LBHH_RS06440 or LBHH_RS03270 or WP_014563253.1 or WP_014563759.1 or LBHH_RS01350 or AADV52_RS09800 [WP_014918210.1] or LBHH_RS06440 or LBHH_RS03270 or WP_014563253.1 or WP_014563759.1

24. fructose-1-phosphate kinase (FRUK), EC 2.7.1.56
   ATP + D-Fructose 1-phosphate => ADP + D-Fructose 1,6-bisphosphate + proton  (cytoplasm)
   Genes: (unknown gene and (LBHH_RS09700 or WP_014564258.1)) or AADV52_RS01210 [WP_014563280.1] or LBHH_RS03485

25. glucose-1-phosphate adenylyltransferase (GLGC), EC 2.7.7.27
   ATP + D-Glucose 1-phosphate + proton => ADP alpha-D-glucoside(2-) + Diphosphate  (cytoplasm)
   Genes: (LBHH_RS07605 or WP_003626024.1) and unknown gene

26. Phosphofructokinase (PFK_2), EC 2.7.1.11
   ATP + D-Tagatose 6-phosphate => ADP + proton + D-Tagatose 1,6-biphosphate  (cytoplasm)
   Genes: ((WP_014564258.1 or LBHH_RS09700) and unknown gene) or LBHH_RS06190 or LBHH_RS10675 or LBHH_RS10670 or LBHH_RS03485 or AADV52_RS01210 [WP_014563280.1]

27. Phosphoglycerate Mutase (PGM), EC 5.4.2.1, 5.4.2.11, 5.4.2.12
   D-Glycerate 2-phosphate <=> 3-Phospho-D-glycerate  (cytoplasm)
   Genes: 767462.3.2053_33.peg or 767462.3.2104_33.peg or 767462.3.213_33.peg or 767462.3.354_33.peg